Metabolism of xenobiotics by cytochrome P450 - Phycodurus eques (leafy seadragon)
KEGG pathway pee00980
Organism: Phycodurus eques (leafy seadragon) (Eukaryotes > Animals > Fishes > other Teleostei)
Derived from the reference map by orthology, which does not show that the pathway is active here.
Class: Metabolism > Xenobiotics biodegradation and metabolism

## Reactions
- (1R,2S)-Naphthalene 1,2-oxide => (1R)-Hydroxy-(2R)-glutathionyl-1,2-dihydronaphthalene. (1R,2S)-Naphthalene 1,2-oxide + Glutathione <=> (1R)-Hydroxy-(2R)-glutathionyl-1,2-dihydronaphthalene (R07002, EC 2.5.1.18). Catalysed by glutathione S-transferase: 133395450, 133395452, 133397399, 133397400, gstt1a (133400229), 133400441, 133409431, 133409432, gsta.1 (133409797), mgst3a (133411561), mgst3b (133412893); glutathione S-transferase kappa 1: 133402082.
- (1R,2S)-Naphthalene 1,2-oxide => 1,2-Dihydronaphthalene-1,2-diol. (1R,2S)-Naphthalene 1,2-oxide + H2O <=> 1,2-Dihydronaphthalene-1,2-diol (R07013, EC 3.3.2.9). Catalysed by microsomal epoxide hydrolase: ephx5 (133409921), ephx1 (133416960).
- 1,2-Dihydronaphthalene-1,2-diol => Naphthalene-1,2-diol. 1,2-Dihydronaphthalene-1,2-diol + NADP+ <=> Naphthalene-1,2-diol + NADPH + H+ (R07015, EC 1.3.1.20). Catalysed by dihydrodiol dehydrogenase / D-xylose 1-dehydrogenase (NADP): 133397611, 133397618, 133399425.
- (1S,2R)-Naphthalene 1,2-oxide => (1R)-Glutathionyl-(2R)-hydroxy-1,2-dihydronaphthalene. (1S,2R)-Naphthalene 1,2-oxide + Glutathione <=> (1R)-Glutathionyl-(2R)-hydroxy-1,2-dihydronaphthalene (R07003, EC 2.5.1.18). Catalysed by glutathione S-transferase: 133395450, 133395452, 133397399, 133397400, gstt1a, 133400441, 133409431, 133409432, gsta.1, mgst3a, mgst3b; glutathione S-transferase kappa 1: 133402082.
- (1S,2R)-Naphthalene 1,2-oxide => (1S)-Hydroxy-(2S)-glutathionyl-1,2-dihydronaphthalene. (1S,2R)-Naphthalene 1,2-oxide + Glutathione <=> (1S)-Hydroxy-(2S)-glutathionyl-1,2-dihydronaphthalene (R07004, EC 2.5.1.18). Catalysed by glutathione S-transferase: 133395450, 133395452, 133397399, 133397400, gstt1a, 133400441, 133409431, 133409432, gsta.1, mgst3a, mgst3b; glutathione S-transferase kappa 1: 133402082.
- (1S,2R)-Naphthalene 1,2-oxide => 1,2-Dihydronaphthalene-1,2-diol. (1S,2R)-Naphthalene 1,2-oxide + H2O <=> 1,2-Dihydronaphthalene-1,2-diol (R07014, EC 3.3.2.9). Catalysed by microsomal epoxide hydrolase: ephx5, ephx1.
- 1-Nitronaphthalene-7,8-oxide => 1-Nitro-7-hydroxy-8-glutathionyl-7,8-dihydronaphthalene. 1-Nitronaphthalene-7,8-oxide + Glutathione <=> 1-Nitro-7-hydroxy-8-glutathionyl-7,8-dihydronaphthalene (R07023, EC 2.5.1.18). Catalysed by glutathione S-transferase: 133395450, 133395452, 133397399, 133397400, gstt1a, 133400441, 133409431, 133409432, gsta.1, mgst3a, mgst3b; glutathione S-transferase kappa 1: 133402082.
- 1-Nitronaphthalene-7,8-oxide => 1-Nitro-7-glutathionyl-8-hydroxy-7,8-dihydronaphthalene. 1-Nitronaphthalene-7,8-oxide + Glutathione <=> 1-Nitro-7-glutathionyl-8-hydroxy-7,8-dihydronaphthalene (R07024, EC 2.5.1.18). Catalysed by glutathione S-transferase: 133395450, 133395452, 133397399, 133397400, gstt1a, 133400441, 133409431, 133409432, gsta.1, mgst3a, mgst3b; glutathione S-transferase kappa 1: 133402082.
- 1-Nitronaphthalene-5,6-oxide => 1-Nitro-5-hydroxy-6-glutathionyl-5,6-dihydronaphthalene. 1-Nitronaphthalene-5,6-oxide + Glutathione <=> 1-Nitro-5-hydroxy-6-glutathionyl-5,6-dihydronaphthalene (R07025, EC 2.5.1.18). Catalysed by glutathione S-transferase: 133395450, 133395452, 133397399, 133397400, gstt1a, 133400441, 133409431, 133409432, gsta.1, mgst3a, mgst3b; glutathione S-transferase kappa 1: 133402082.
- 1-Nitronaphthalene-5,6-oxide => 1-Nitro-5-glutathionyl-6-hydroxy-5,6-dihydronaphthalene. 1-Nitronaphthalene-5,6-oxide + Glutathione <=> 1-Nitro-5-glutathionyl-6-hydroxy-5,6-dihydronaphthalene (R07026, EC 2.5.1.18). Catalysed by glutathione S-transferase: 133395450, 133395452, 133397399, 133397400, gstt1a, 133400441, 133409431, 133409432, gsta.1, mgst3a, mgst3b; glutathione S-transferase kappa 1: 133402082.
- 1-Nitronaphthalene-5,6-oxide => 1-Nitro-5,6-dihydroxy-dihydronaphthalene. 1-Nitronaphthalene-5,6-oxide + H2O <=> 1-Nitro-5,6-dihydroxy-dihydronaphthalene (R07027, EC 3.3.2.9). Catalysed by microsomal epoxide hydrolase: ephx5, ephx1.
- Bromobenzene-3,4-oxide => 3,4-Dihydro-3-hydroxy-4-S-glutathionyl bromobenzene. Bromobenzene-3,4-oxide + Glutathione <=> 3,4-Dihydro-3-hydroxy-4-S-glutathionyl bromobenzene (R07069, EC 2.5.1.18). Catalysed by glutathione S-transferase: 133395450, 133395452, 133397399, 133397400, gstt1a, 133400441, 133409431, 133409432, gsta.1, mgst3a, mgst3b; glutathione S-transferase kappa 1: 133402082.
- Bromobenzene-3,4-oxide => Bromobenzene-3,4-dihydrodiol. Bromobenzene-3,4-oxide + H2O <=> Bromobenzene-3,4-dihydrodiol (R07071, EC 3.3.2.9). Catalysed by microsomal epoxide hydrolase: ephx5, ephx1.
- Bromobenzene-2,3-oxide => 2,3-Dihydro-2-S-glutathionyl-3-hydroxy bromobenzene. Bromobenzene-2,3-oxide + Glutathione <=> 2,3-Dihydro-2-S-glutathionyl-3-hydroxy bromobenzene (R07070, EC 2.5.1.18). Catalysed by glutathione S-transferase: 133395450, 133395452, 133397399, 133397400, gstt1a, 133400441, 133409431, 133409432, gsta.1, mgst3a, mgst3b; glutathione S-transferase kappa 1: 133402082.
- Bromobenzene-2,3-oxide => Bromobenzene-2,3-dihydrodiol. Bromobenzene-2,3-oxide + H2O <=> Bromobenzene-2,3-dihydrodiol (R07072, EC 3.3.2.9). Catalysed by microsomal epoxide hydrolase: ephx5, ephx1.
- Benzo[a]pyrene => Benzo[a]pyrene-4,5-oxide + Benzo[a]pyrene-9,10-oxide + Benzo[a]pyrene-7,8-oxide. Benzo[a]pyrene + NADPH + Oxygen + H+ <=> Benzo[a]pyrene-9,10-oxide + NADP+ + H2O (R07079, EC 1.14.14.1). Catalysed by cytochrome P450 family 1 subfamily B1: cyp1b1 (133409881).
- Benzo[a]pyrene-7,8-oxide => Benzo[a]pyrene-7,8-dihydrodiol. Benzo[a]pyrene-7,8-oxide + H2O <=> Benzo[a]pyrene-7,8-dihydrodiol (R07082, EC 3.3.2.9). Catalysed by microsomal epoxide hydrolase: ephx5, ephx1.
- Benzo[a]pyrene-7,8-dihydrodiol => 7,8-Dihydro-7-hydroxy-8-S-glutathionyl-benzo[a]pyrene. Benzo[a]pyrene-7,8-dihydrodiol + Glutathione <=> 7,8-Dihydro-7-hydroxy-8-S-glutathionyl-benzo[a]pyrene + H2O (R07084, EC 2.5.1.18). Catalysed by glutathione S-transferase: 133395450, 133395452, 133397399, 133397400, gstt1a, 133400441, 133409431, 133409432, gsta.1, mgst3a, mgst3b; glutathione S-transferase kappa 1: 133402082.
- Benzo[a]pyrene-7,8-dihydrodiol => Benzo[a]pyrene-7,8-dihydrodiol-9,10-oxide. Benzo[a]pyrene-7,8-dihydrodiol + NADPH + Oxygen + H+ <=> Benzo[a]pyrene-7,8-dihydrodiol-9,10-oxide + NADP+ + H2O (R07085, EC 1.14.14.1). Catalysed by cytochrome P450 family 1 subfamily B1: cyp1b1.
- 9-Hydroxybenzo[a]pyrene => 9-Hydroxybenzo[a]pyrene-4,5-oxide. 9-Hydroxybenzo[a]pyrene + NADPH + Oxygen + H+ <=> 9-Hydroxybenzo[a]pyrene-4,5-oxide + NADP+ + H2O (R07087, EC 1.14.14.1). Catalysed by cytochrome P450 family 1 subfamily B1: cyp1b1.
- Benzo[a]pyrene-4,5-oxide => 4,5-Dihydro-4-hydroxy-5-S-glutathionyl-benzo[a]pyrene. Benzo[a]pyrene-4,5-oxide + Glutathione <=> 4,5-Dihydro-4-hydroxy-5-S-glutathionyl-benzo[a]pyrene (R07083, EC 2.5.1.18). Catalysed by glutathione S-transferase: 133395450, 133395452, 133397399, 133397400, gstt1a, 133400441, 133409431, 133409432, gsta.1, mgst3a, mgst3b; glutathione S-transferase kappa 1: 133402082.
- Benzo[a]pyrene => Benzo[a]pyrene-4,5-oxide + Benzo[a]pyrene-9,10-oxide + Benzo[a]pyrene-7,8-oxide. Benzo[a]pyrene + NADPH + Oxygen + H+ <=> Benzo[a]pyrene-7,8-oxide + NADP+ + H2O (R07080, EC 1.14.14.1). Catalysed by cytochrome P450 family 1 subfamily B1: cyp1b1.
- Benzo[a]pyrene => Benzo[a]pyrene-4,5-oxide + Benzo[a]pyrene-9,10-oxide + Benzo[a]pyrene-7,8-oxide. Benzo[a]pyrene + NADPH + Oxygen + H+ <=> Benzo[a]pyrene-4,5-oxide + NADP+ + H2O (R07081, EC 1.14.14.1). Catalysed by cytochrome P450 family 1 subfamily B1: cyp1b1.
- 2,2-Dichloroacetaldehyde => S-(2,2-Dichloro-1-hydroxy)ethyl glutathione. 2,2-Dichloroacetaldehyde + Glutathione <=> S-(2,2-Dichloro-1-hydroxy)ethyl glutathione (R07091, EC 2.5.1.18). Catalysed by glutathione S-transferase: 133395450, 133395452, 133397399, 133397400, gstt1a, 133400441, 133409431, 133409432, gsta.1, mgst3a, mgst3b; glutathione S-transferase kappa 1: 133402082.
- 1,1-Dichloroethylene epoxide => 2-(S-Glutathionyl)acetyl chloride. 1,1-Dichloroethylene epoxide + Glutathione <=> 2-(S-Glutathionyl)acetyl chloride + Hydrochloric acid (R07092, EC 2.5.1.18). Catalysed by glutathione S-transferase: 133395450, 133395452, 133397399, 133397400, gstt1a, 133400441, 133409431, 133409432, gsta.1, mgst3a, mgst3b; glutathione S-transferase kappa 1: 133402082.
- 2-(S-Glutathionyl)acetyl chloride => 2-(S-Glutathionyl)acetyl glutathione. 2-(S-Glutathionyl)acetyl chloride + Glutathione <=> 2-(S-Glutathionyl)acetyl glutathione + Hydrochloric acid (R07094, EC 2.5.1.18). Catalysed by glutathione S-transferase: 133395450, 133395452, 133397399, 133397400, gstt1a, 133400441, 133409431, 133409432, gsta.1, mgst3a, mgst3b; glutathione S-transferase kappa 1: 133402082.
- Chloroacetyl chloride => S-(2-Chloroacetyl)glutathione. Chloroacetyl chloride + Glutathione <=> S-(2-Chloroacetyl)glutathione + Hydrochloric acid (R07093, EC 2.5.1.18). Catalysed by glutathione S-transferase: 133395450, 133395452, 133397399, 133397400, gstt1a, 133400441, 133409431, 133409432, gsta.1, mgst3a, mgst3b; glutathione S-transferase kappa 1: 133402082.
- Chloral hydrate => Trichloroacetate. Chloral hydrate + NAD+ <=> Trichloroacetate + NADH + H+ (R07104, EC 1.2.1.5). Catalysed by aldehyde dehydrogenase (NAD(P)+): aldh3b4 (133400534).
- Chloral hydrate => Trichloroethanol. Chloral hydrate + NADH + H+ <=> Trichloroethanol + NAD+ + H2O (R07105, EC 1.1.1.1). Catalysed by S-(hydroxymethyl)glutathione dehydrogenase / alcohol dehydrogenase: 133407505, 133412586.
- Trichloroethanol <=> Trichloroethanol glucuronide. Trichloroethanol + UDP-glucuronate <=> Trichloroethanol glucuronide + UDP (R07106, EC 2.4.1.17). Catalysed by glucuronosyltransferase: 133397562, 133397569, ugt5g1 (133397749), 133399424, 133400171, 133400658, 133402815, 133410792, 133411696, 133415602, 133416380.
- Trichloroethene => S-(1,2-Dichlorovinyl)glutathione. Trichloroethene + Glutathione <=> S-(1,2-Dichlorovinyl)glutathione + Hydrochloric acid (R07100, EC 2.5.1.18). Catalysed by glutathione S-transferase: 133395450, 133395452, 133397399, 133397400, gstt1a, 133400441, 133409431, 133409432, gsta.1, mgst3a, mgst3b; glutathione S-transferase kappa 1: 133402082.
- 2-Bromoacetaldehyde => S-(Formylmethyl)glutathione. 2-Bromoacetaldehyde + Glutathione <=> S-(Formylmethyl)glutathione + Hydrobromic acid (R07116, EC 2.5.1.18). Catalysed by glutathione S-transferase: 133395450, 133395452, 133397399, 133397400, gstt1a, 133400441, 133409431, 133409432, gsta.1, mgst3a, mgst3b; glutathione S-transferase kappa 1: 133402082.
- 1,2-Dibromoethane => Glutathione episulfonium ion. 1,2-Dibromoethane + Glutathione + H+ <=> Glutathione episulfonium ion + 2 Hydrobromic acid (R07113, EC 2.5.1.18). Catalysed by glutathione S-transferase: 133395450, 133395452, 133397399, 133397400, gstt1a, 133400441, 133409431, 133409432, gsta.1, mgst3a, mgst3b; glutathione S-transferase kappa 1: 133402082.
- Aflatoxin B1-exo-8,9-epoxide => Aflatoxin B1exo-8,9-epoxide-GSH. Aflatoxin B1-exo-8,9-epoxide + Glutathione <=> Aflatoxin B1exo-8,9-epoxide-GSH (R09409, EC 2.5.1.18). Catalysed by glutathione S-transferase: 133395450, 133395452, 133397399, 133397400, gstt1a, 133400441, 133409431, 133409432, gsta.1, mgst3a, mgst3b; glutathione S-transferase kappa 1: 133402082.
- Aflatoxin B1-exo-8,9-epoxide => Aflatoxin B1 diol. Aflatoxin B1-exo-8,9-epoxide + H2O <=> Aflatoxin B1 diol (R09410, EC 3.3.2.9). Catalysed by microsomal epoxide hydrolase: ephx5, ephx1.
- Aflatoxin B1 dialdehyde <=> 1,2,3,4-Tetrahydro-alpha,7-dihydroxy-beta-(hydroxymethyl)-9-methoxy-3,4-dioxocyclopenta[c][1]benzopyran-6-propanal (R09412). Catalysed by aflatoxin B1 aldehyde reductase: akr7a3 (133409120).
- 1,2,3,4-Tetrahydro-alpha,7-dihydroxy-beta-(hydroxymethyl)-9-methoxy-3,4-dioxocyclopenta[c][1]benzopyran-6-propanal <=> 6-[2,3-Dihydroxy-1-(hydroxymethyl)propyl]-1,2-dihydro-7-hydroxy-9-methoxy-cyclopenta[c][1]benzopyran-3,4-dione (R09414). Catalysed by aflatoxin B1 aldehyde reductase: akr7a3.
- Aflatoxin B1 dialdehyde <=> alpha-(1,2-Dihydroxyethyl)-1,2,3,4-tetrahydro-7-hydroxy-9-methoxy-3,4-dioxocyclopenta[c][1]benzopyran-6-acetaldehyde (R09413). Catalysed by aflatoxin B1 aldehyde reductase: akr7a3.
- alpha-(1,2-Dihydroxyethyl)-1,2,3,4-tetrahydro-7-hydroxy-9-methoxy-3,4-dioxocyclopenta[c][1]benzopyran-6-acetaldehyde <=> 6-[2,3-Dihydroxy-1-(hydroxymethyl)propyl]-1,2-dihydro-7-hydroxy-9-methoxy-cyclopenta[c][1]benzopyran-3,4-dione (R09415). Catalysed by aflatoxin B1 aldehyde reductase: akr7a3.
- 7,12-Dimethylbenz[a]anthracene => 1a,11b-Dihydro-4,9-dimethylbenz[a]anthra[3,4-b]oxirene. 7,12-Dimethylbenz[a]anthracene + Oxygen + NADPH + H+ <=> 1a,11b-Dihydro-4,9-dimethylbenz[a]anthra[3,4-b]oxirene + H2O + NADP+ (R09416, EC 1.14.14.1). Catalysed by cytochrome P450 family 1 subfamily B1: cyp1b1.
- 1a,11b-Dihydro-4,9-dimethylbenz[a]anthra[3,4-b]oxirene => trans-3,4-Dihydro-3,4-dihydroxy-7,12-dimethylbenz[a]anthracene. 1a,11b-Dihydro-4,9-dimethylbenz[a]anthra[3,4-b]oxirene + H2O <=> trans-3,4-Dihydro-3,4-dihydroxy-7,12-dimethylbenz[a]anthracene (R09417, EC 3.3.2.9). Catalysed by microsomal epoxide hydrolase: ephx5, ephx1.
- trans-3,4-Dihydro-3,4-dihydroxy-7,12-dimethylbenz[a]anthracene => (1aalpha,2beta,3alpha,11calpha)-1a,2,3,11c-Tetrahydro-6,11-dimethylbenzo[6,7]phenanthro[3,4-b]oxirene-2,3-diol. trans-3,4-Dihydro-3,4-dihydroxy-7,12-dimethylbenz[a]anthracene + Oxygen + NADPH + H+ <=> (1aalpha,2beta,3alpha,11calpha)-1a,2,3,11c-Tetrahydro-6,11-dimethylbenzo[6,7]phenanthro[3,4-b]oxirene-2,3-diol + H2O + NADP+ (R09418, EC 1.14.14.1). Catalysed by cytochrome P450 family 1 subfamily B1: cyp1b1.
- 4-(N-Nitrosomethylamino)-1-(3-pyridyl)-1-butanone => 4-(Methylnitrosamino)-1-(3-pyridyl)-1-butanol. 4-(N-Nitrosomethylamino)-1-(3-pyridyl)-1-butanone + NADPH + H+ <=> 4-(Methylnitrosamino)-1-(3-pyridyl)-1-butanol + NADP+ (R09420, EC 1.1.1.146, 1.1.1.184). Catalysed by carbonyl reductase 1: cbr1 (133409380); corticosteroid 11-beta-dehydrogenase isozyme 1: hsd11b1la (133406637).
- Links 4-(Methylnitrosamino)-1-(3-pyridyl)-1-butanol and 4-(Methylnitrosamino)-1-(3-pyridyl)-1-butanol glucuronide. 4-(Methylnitrosamino)-1-(3-pyridyl)-1-butanol + UDP-glucuronate <=> 4-(Methylnitrosamino)-1-(3-pyridyl)-1-butanol glucuronide + UDP (R09426, EC 2.4.1.17). Catalysed by glucuronosyltransferase: 133397562, 133397569, ugt5g1, 133399424, 133400171, 133400658, 133402815, 133410792, 133411696, 133415602, 133416380.
- Links 4-(Methylnitrosamino)-1-(3-pyridyl)-1-butanol and NNAL-N-glucuronide. 4-(Methylnitrosamino)-1-(3-pyridyl)-1-butanol + UDP-glucuronate <=> NNAL-N-glucuronide + UDP (R09427, EC 2.4.1.17). Catalysed by glucuronosyltransferase: 133397562, 133397569, ugt5g1, 133399424, 133400171, 133400658, 133402815, 133410792, 133411696, 133415602, 133416380.
- 7,12-Dimethylbenz[a]anthracene => 7,12-Dimethylbenz[a]anthracene 5,6-oxide. 7,12-Dimethylbenz[a]anthracene + Oxygen + NADPH + H+ <=> 7,12-Dimethylbenz[a]anthracene 5,6-oxide + H2O + NADP+ (R09442, EC 1.14.14.1). Catalysed by cytochrome P450 family 1 subfamily B1: cyp1b1.
- 7,12-Dimethylbenz[a]anthracene 5,6-oxide => trans-5,6-Dihydro-5,6-dihydroxy-7,12-dimethylbenz[a]anthracene. 7,12-Dimethylbenz[a]anthracene 5,6-oxide + H2O <=> trans-5,6-Dihydro-5,6-dihydroxy-7,12-dimethylbenz[a]anthracene (R09443, EC 3.3.2.9). Catalysed by microsomal epoxide hydrolase: ephx5, ephx1.
